FMN biosynthesis in Pseudothauera lacus

Class: Cofactor biosynthesis. Proteins placed by automatic annotation (unreviewed entries).

Sub-pathway: FMN from riboflavin (ATP route)
Step 1 of 1: riboflavin kinase (EC 2.7.1.26); FAD synthase (EC 2.7.7.2). Genes: C8261_10620 (A0A2T4IE29)
  riboflavin + ATP = FMN + ADP + H(+) [RHEA:14357]
  FMN + ATP + H(+) = FAD + diphosphate [RHEA:17237]
